Organism: Solanum tuberosum
Source: MapMan bin assignment (PLAZA 5.0)

Genes assigned to this bin (3):
- PGSC0003DMG400021039
- LOC102577503 (ATP-dependent Clp protease ATP-binding subunit ClpA homolog CD4B, chloroplastic)
- LOC102583354 (ATP-dependent Clp protease ATP-binding subunit ClpA homolog CD4A, chloroplastic)

MapMan bin: Protein homeostasis > proteolysis > serine-type peptidase activities > chloroplast Clp-type protease complex > chaperone component ClpC
Identifier: 19.4.2.9.4
Parent bin: Protein homeostasis > proteolysis > serine-type peptidase activities > chloroplast Clp-type protease complex
